Pathway: Glycolysis / Gluconeogenesis - Ehrlichia sennetsu
KEGG pathway nse00010
Organism: Ehrlichia sennetsu (Prokaryotes > Bacteria > Alphaproteobacteria > Ehrlichia)
Genes are placed on KEGG's reference pathway by orthology. The organism may not use every step.
Class: Metabolism > Carbohydrate metabolism

[Pyruvate oxidation, pyruvate => acetyl-CoA (module M00307, complete in this genome)]
(1) Pyruvate + Thiamin diphosphate => 2-(alpha-Hydroxyethyl)thiamine diphosphate. Pyruvate + Thiamin diphosphate <=> 2-(alpha-Hydroxyethyl)thiamine diphosphate + CO2 (R00014, EC 1.2.4.1). Catalysed by pyruvate dehydrogenase E1 component subunit alpha: pdhA (NSE_0802); pyruvate dehydrogenase E1 component subunit beta: NSE_0746.
(2) 2-(alpha-Hydroxyethyl)thiamine diphosphate + Enzyme N6-(lipoyl)lysine <=> [Dihydrolipoyllysine-residue acetyltransferase] S-acetyldihydrolipoyllysine + Thiamin diphosphate (R03270, EC 1.2.4.1). Catalysed by pyruvate dehydrogenase E1 component subunit alpha: pdhA; pyruvate dehydrogenase E1 component subunit beta: NSE_0746.
(3) [Dihydrolipoyllysine-residue acetyltransferase] S-acetyldihydrolipoyllysine <=> Acetyl-CoA + Enzyme N6-(dihydrolipoyl)lysine. Acetyl-CoA + Enzyme N6-(dihydrolipoyl)lysine <=> CoA + [Dihydrolipoyllysine-residue acetyltransferase] S-acetyldihydrolipoyllysine (R02569, EC 2.3.1.12). Catalysed by pyruvate dehydrogenase E2 component (dihydrolipoyllysine-residue acetyltransferase): pdhC (NSE_0953).
  Alternative to steps 1-3: Pyruvate => Acetyl-CoA. Pyruvate + CoA + NAD+ <=> Acetyl-CoA + CO2 + NADH + H+ (R00209, EC 1.2.1.104). Catalysed by pyruvate dehydrogenase E1 component subunit alpha: pdhA; pyruvate dehydrogenase E1 component subunit beta: NSE_0746; dihydrolipoyl dehydrogenase: lpdA-1 (NSE_0463), lpdA-2 (NSE_0671); pyruvate dehydrogenase E2 component (dihydrolipoyllysine-residue acetyltransferase): pdhC.
(4) Enzyme N6-(dihydrolipoyl)lysine <=> Enzyme N6-(lipoyl)lysine. Enzyme N6-(dihydrolipoyl)lysine + NAD+ <=> Enzyme N6-(lipoyl)lysine + NADH + H+ (R07618, EC 1.8.1.4). Catalysed by dihydrolipoyl dehydrogenase: lpdA-1, lpdA-2.

[Gluconeogenesis, oxaloacetate => fructose-6P (module M00003, partly present)]
(1) Oxaloacetate => Phosphoenolpyruvate. Reaction R00431 or R00726 or R00341. No gene is listed for this step.
(2) Phosphoenolpyruvate <=> 2-Phospho-D-glycerate. 2-Phospho-D-glycerate <=> Phosphoenolpyruvate + H2O (R00658, EC 4.2.1.11). Catalysed by enolase 1/2/3: eno (NSE_0733).
(3) 2-Phospho-D-glycerate <=> 3-Phospho-D-glycerate (R01518, EC 5.4.2.12). Catalysed by 2,3-bisphosphoglycerate-independent phosphoglycerate mutase: gpmI (NSE_0891).
(4) 3-Phospho-D-glycerate <=> 3-Phospho-D-glyceroyl phosphate. ATP + 3-Phospho-D-glycerate <=> ADP + 3-Phospho-D-glyceroyl phosphate (R01512, EC 2.7.2.3). Catalysed by phosphoglycerate kinase: pgk (NSE_0436).
(5) 3-Phospho-D-glyceroyl phosphate <=> D-Glyceraldehyde 3-phosphate. D-Glyceraldehyde 3-phosphate + Orthophosphate + NAD+ <=> 3-Phospho-D-glyceroyl phosphate + NADH + H+ (R01061, EC 1.2.1.12). Catalysed by glyceraldehyde 3-phosphate dehydrogenase (phosphorylating): gap (NSE_0434).
(6) D-Glyceraldehyde 3-phosphate <=> Glycerone phosphate (R01015, EC 5.3.1.1). Catalysed by triosephosphate isomerase (TIM): tpiA (NSE_0254).
(7) Glycerone phosphate + D-Glyceraldehyde 3-phosphate <=> D-Fructose 1,6-bisphosphate. D-Fructose 1,6-bisphosphate <=> Glycerone phosphate + D-Glyceraldehyde 3-phosphate (R01068, EC 4.1.2.13). Catalysed by fructose-bisphosphate aldolase, class I: NSE_0142.
(8) D-Fructose 1,6-bisphosphate => D-Fructose 6-phosphate. D-Fructose 1,6-bisphosphate + H2O <=> D-Fructose 6-phosphate + Orthophosphate (R00762, EC 3.1.3.11). Catalysed by fructose-1,6-bisphosphatase II / sedoheptulose-1,7-bisphosphatase: glpX (NSE_0592).

[Further reactions]
  Pyruvate <=> Phosphoenolpyruvate. ATP + Pyruvate + Orthophosphate <=> AMP + Phosphoenolpyruvate + Diphosphate (R00206, EC 2.7.9.1). Catalysed by pyruvate, orthophosphate dikinase: ppdK (NSE_0369).

[Modules complete in this genome]
  Pyruvate oxidation, pyruvate => acetyl-CoA (M00307)
